Organism: Solanum tuberosum
Source: MapMan bin assignment (Mercator4 v7, UniTato)

Genes assigned to this bin (56):
LOC102578598, Soltu.DM.01G014730, Soltu.DM.01G032060, Soltu.DM.01G032080, Soltu.DM.01G037670, Soltu.DM.01G046580, Soltu.DM.02G008260, Soltu.DM.02G008270, Soltu.DM.02G010470, Soltu.DM.02G012450, Soltu.DM.02G016670, Soltu.DM.02G025760, Soltu.DM.02G027820, Soltu.DM.02G029290, Soltu.DM.02G032140, Soltu.DM.02G033280, Soltu.DM.03G011080, Soltu.DM.03G013210, Soltu.DM.03G026060, Soltu.DM.03G026680, Soltu.DM.03G027270, Soltu.DM.03G034020, Soltu.DM.04G019370, Soltu.DM.04G032790, Soltu.DM.05G003160,
Soltu.DM.05G019330, Soltu.DM.06G002830, Soltu.DM.06G005360, Soltu.DM.06G009050, Soltu.DM.06G010230, Soltu.DM.06G010800, Soltu.DM.06G021210, Soltu.DM.06G022660, Soltu.DM.06G026810, Soltu.DM.06G030710, Soltu.DM.06G032620, Soltu.DM.06G032740, Soltu.DM.06G033020, Soltu.DM.06G034320, Soltu.DM.07G011700, Soltu.DM.08G013300, Soltu.DM.09G000310, Soltu.DM.09G002470, Soltu.DM.09G021090, Soltu.DM.09G021100, Soltu.DM.11G003800, Soltu.DM.11G017780, Soltu.DM.11G025600, Soltu.DM.11G025680, Soltu.DM.11G025750,
Soltu.DM.12G000530, Soltu.DM.12G028400, Sotub01g046540, Sotub06g006470, Sotub06g006490, Sotub06g035210

MapMan bin: RNA biosynthesis > DNA-binding transcriptional regulation > zinc-coordinating DNA-binding domain > AS2/LOB transcription factor
Identifier: 14.5.2.5
Parent bin: RNA biosynthesis > DNA-binding transcriptional regulation > zinc-coordinating DNA-binding domain
